A KEGG organism pathway
Organism: Sphingobium sp. TKS (Prokaryotes > Bacteria > Alphaproteobacteria > Sphingobium)
Genes are placed on KEGG's reference pathway by orthology. The organism may not use every step.

Genes
K426_20090: AAA ATPase [K13525]
K426_08895: heat shock protein 90 [K04079]
K426_01780: small heat shock protein [K13993]
K426_09730: small heat shock protein [K13993]
K426_09850: heat shock protein Hsp20 [K13993]
K426_09910: molecular chaperone (small heat shock protein)-like protein [K13993]
K426_18680: small heat shock protein [K13993]
K426_19145: heat shock protein Hsp20 [K13993]
K426_22889: molecular chaperone (small heat shock protein) [K13993]
K426_26800: molecular chaperone (small heat shock protein) [K13993]

This pathway is Protein processing in endoplasmic reticulum - Sphingobium sp. TKS.
KEGG pathway spht04141
Class: Genetic Information Processing > Folding, sorting and degradation
